Pathway: D-Amino acid metabolism - Cajanus cajan (pigeon pea)
KEGG pathway ccaj00470
Organism: Cajanus cajan (pigeon pea) (Eukaryotes > Plants > Eudicots > Pea family)
Genes are placed on KEGG's reference pathway by orthology. The organism may not use every step.
Class: Metabolism > Metabolism of other amino acids

Reactions:
- L-Serine <=> D-Serine (R00589, EC 5.1.1.18). Catalysed by serine racemase: SR (109800959).
- D-Cysteine => Pyruvate. D-Cysteine + H2O <=> Hydrogen sulfide + Ammonia + Pyruvate (R01874, EC 4.4.1.15). Catalysed by D-cysteine desulfhydrase: 109799338, D-CDES (109799609).
- LL-2,6-Diaminoheptanedioate <=> meso-2,6-Diaminoheptanedioate (R02735, EC 5.1.1.7). Catalysed by diaminopimelate epimerase: 109797124.
- meso-2,6-Diaminoheptanedioate => L-Lysine. meso-2,6-Diaminoheptanedioate <=> L-Lysine + CO2 (R00451, EC 4.1.1.20). Catalysed by diaminopimelate decarboxylase: 109797590.

Compounds on the reference map, across all species:
Pyruvate; L-Glutamate; 2-Oxoglutarate; Oxaloacetate; Glycine; L-Alanine; L-Lysine; L-Aspartate; L-Arginine; L-Glutamine; L-Serine; L-Methionine; L-Ornithine; L-Phenylalanine; Acetaldehyde; L-Cysteine; D-Alanine; Putrescine; L-Histidine; L-Proline; Phenylpyruvate; L-Threonine; D-Glutamate; D-Aspartate; 5-Aminopentanoate; 2,5-Dioxopentanoate; D-Ornithine; N-Acetyl-L-glutamate; LL-2,6-Diaminoheptanedioate; meso-2,6-Diaminoheptanedioate; UDP-N-acetylmuramoyl-L-alanyl-D-glutamate; D-Lysine; D-Serine; D-Proline; D-Arginine; D-Cysteine; D-Glutamine; D-Threonine; D-Methionine; D-Alanyl-D-alanine; 5-Amino-2-oxopentanoic acid; Hydroxyproline; 4-Methylthio-2-oxobutanoic acid; Bacitracin; Cadaverine; D-Lombricine; 5-Oxo-D-proline; D-Phenylalanine; N-Phospho-D-lombricine; 6-Amino-2-oxohexanoate; 2-Amino-4-oxopentanoic acid; cis-4-Hydroxy-D-proline; 1-Pyrroline-2-carboxylate; 5-Guanidino-2-oxopentanoate; 5-D-Glutamyl-D-glutamyl-peptide; (2R,4S)-2,4-Diaminopentanoate; O-D-Alanyl-poly(ribitol phosphate); 1-Pyrroline-4-hydroxy-2-carboxylate; D-Alanyl-alanyl-poly(glycerolphosphate); (2R,5S)-2,5-Diaminohexanoate; N-Acetyl-D-phenylalanine; 2-Amino-5-oxohexanoate; Linatine; 2-Oxo-4-hydroxy-5-aminovalerate; Pyrrole-2-carboxylate; D-Histidine; Staphylopine; (2S)-2-Amino-4-{[(1R)-1-carboxy-2-(1H-imidazol-4-yl)ethyl]amino}butanoate; N-Acetyl-D-glutamate

Related pathways:
- Glycolysis / Gluconeogenesis; Citrate cycle (TCA cycle); Alanine, aspartate and glutamate metabolism; Glycine, serine and threonine metabolism; Cysteine and methionine metabolism; Lysine biosynthesis; Lysine degradation; Arginine and proline metabolism; Histidine metabolism; Phenylalanine metabolism; Pyruvate metabolism
